Arabidopsis thaliana (part 1 of 2)

Carbohydrate-active enzymes of this genome, by CAZy family (locus or protein name [GenBank protein]).
Taxonomy ID: 3702
Lineage: cellular organisms; Eukaryota; Viridiplantae; Streptophyta; Streptophytina; Embryophyta; Tracheophyta; Euphyllophyta; Spermatophyta; Magnoliopsida; Mesangiospermae; eudicotyledons; Gunneridae; Pentapetalae; rosids; malvids; Brassicales; Brassicaceae; Camelineae; Arabidopsis
Glycoside Hydrolases (GH) in 464 proteins; GlycosylTransferases (GT) in 553 proteins; Polysaccharide Lyases (PL) in 34 proteins; Carbohydrate Esterases (CE) in 83 proteins; Auxiliary Activitys (AA) in 30 proteins; Carbohydrate-Binding Modules (CBM) in 114 proteins

GH1 (48): At3g03640 (β-glucosidase;Gluc;Bglu25) [AAC31962.1]; ER β-glucosidase (Psr3.2;Bglu21;At1g66270) [AAB64244.1]; myrosinase (TGG1;Bglu38;At5g26000) [AAC18869.1]; myrosinase 2 (TGG2;Bglu37;At5g25980) (leaf) [AAK28645.1]; myrosinase (TGG4;Bglu34;At1g47600) [AAO00818.1]; At4g21760 (Bglu47) [CAB36820.1]; At4g22100 (Bglu3;AtBGLU3) [CAA18113.1]; flavonol bisglycoside β-glucosidase (Bglu15;At2g44450) [AAC16091.1]; At2g44460 (Bglu28) [AAY56434.1]; At2g44470 (Bglu29) [AAC16093.1]; At2g44480 (Bglu17) [AAC16094.1]; At2g44490 (pathogen resistance;Pen2;Bglu26) [AAC16095.1]; monolignol β-glucosidase (Bglu45;At1g61810) [AAC28501.1]; monolignol β-glucosidase (Bglu46;At1g61820) [AAC28502.1]; At1g60260 (Bglu5;AtBGLU5) [NP_176232.1]; At1g60270 (Bglu6;AtBGLU6) [AJW76497.1]; At2g32860 (Bglu33) [AAB91979.1]; At4g27820 (Bglu9;AtBGLU9) [CAB43970.1]; AT4g27830 (Bglu10;AtBGLU10) [CAB43971.1]; At1g60090 (Bglu4;AtBGLU4) [AAD14488.1]; At1g02850 (Bglu11;AtBGLU11) [AAK83616.1]; ER β-glucosidase (Pyk10;Bglu23;Psr3.1;At3g09260) [AAF14024.1]; ER β-glucosidase / ABA-β-glucosidase (BG1;Bgl1;Bglu18;AtBG1;At1g52400) [AAF22295.1]; β-glucosidase (Sfr2; AtSFR2; At3g06510) [CAD36512.1]; At1g75940 (ATA27;Bglu20) [AAC39504.1]; At3g60140 (Srg2;Din2;Bglu30) [CAB75929.1]; At3g60130 (Yls1;Bglu16) [CAB75928.1]; At3g60120 (Bglu27) [NP_191571.4]; At3g62750 (Bglu8;AtBGLU8) [BAD43019.1]; At3g62740 (Bglu7;AtBGLU7) [CAB83124.1]; At5g44640 (Bglu13) [BAA98117.1]; At3g21370 (Bglu19) [AAL36402.1]; β-mannosidase/β-glucosidase (Bglu44;At3g18080) [AAM61427.1]; At3g18070 (Bglu43) [NP_188435.2]; At5g54570 (Bglu41) [BAB09336.1]; At1g26560 (Bglu40) [AAF98564.1]; ER β-glucosidase (Bglu22;At1g66280) [AAG52159.1]; myrosinase (TGG5;Bglu35;At1g51470) [NP_175558.3]; At1g51490 (TGG6; Bglu36) [ACO95141.1]; At5g28510 (Bglu24) [AAF88017.1]; At5g24540 (Bglu31) [BAB11206.1]; At5g24550 (Bglu32) [BAB11207.1]; At5g42260 (Bglu12) [BAB10199.1]; β-glucosidase (Bglu42; At5g36890) [NP_198505.2]; At2g25630 (Bglu14) [NP_850065.1]; At5g16580 (Bglu2;AtBGLU2) (fragment) [BAB10185.1]; At5g48375 (TGG3;Bglu39) (fragment; pseudogene) [NP_680406.1]; At1g45191 (Bglu1;AtBGLU1) [NP_973974.1]
GH2 (3): mannosylglycoprotein endo-β-mannosidase (AtEBM; At1g09010/F7G19.12) [BAD15284.1]; At3g54440/T14E10_10 [AAM10327.1]; AT9943_LOCUS13609 [CAD5325797.1]
GH3 (16): At3g47050/F13I12.100 [CAB61951.1]; At3g47040 [CAB61950.1]; At3g47010 [CAB61947.1]; At3g47000 [CAB61946.1]; At1g78060/F28K19.27 (AtBXL7) [AAL57631.1]; At3g62710 [CAB83121.1]; At5g10560/F12B17_90 [CAB89387.1]; α-L-arabinofuranosidase / β-1,4-xylosidase (Xyl3; AtBX3; At5g09730) [CAB89357.1]; At3g19620/MMB12.9 [BAB02547.1]; α-L-arabinofuranosidase / β-D-xylosidase (Xyl1;BXL1;AtBXL1;At5g49360) [BAB09906.1]; At1g02640 (Bxl2) [AAK56255.1]; β-xylosidase (Xyl4;AtBXL4;At5g64570) [BAB11424.1]; At5g20940 [AAM12998.1]; At5g20950 [NP_197595.1]; At5g04885 [BAF01189.1]; AT5G09700 (fragment) [AED91435.1]
GH5 (13): endo-β-1,6-galactanase (ATIYA1; At1g13130) [AAU05478.1]; At3g10900 (AtMan4) [AAF19559.1]; At3g10890 (AtMan3) [AAF19560.1]; At4g28320 (AtMan5) [CAB79634.1]; At5g01930 (AtMan6) [AAO64766.1]; At3g30540 (AtManP) (probable fragment) [NP_189675.1]; At3g26140 [BAB02434.1]; At3g26130 [BAB02432.1]; endo-β-1,4-mannanase (AtMan5-1;AtMan1;At1g02310) [AAN72165.1]; At5g17500 [CAC01894.1]; At5g16700 [CAC01834.1]; β-mannanase 2 (AtMan2;AtMan5-2;At2g20680) [AAP40422.1]; At5g66460 (AtMan7) [BAB10922.1]
GH9 (23): endo-β-1,4-glucanase 8 / cellulase 1 (Cel1;AtCEL1;EGase;At1g70710) [AAF09072.1]; endo-β-1,4-glucanase 1 / cellulase 2 (Cel2;AtCEL2;EGase;At1g02800) [AAC16418.1]; endo-β-1,4-glucanase 14 (At2g44560) [AAC27458.1]; endo-β-1,4-glucanase 15 (Eg15;At2g44570) [AAC27459.1]; endo-β-1,4-glucanase 18 (At4g09740) [CAB39641.1]; endo-1,4-glucanase 3 / cellulase 5 (Cel5;AtCEL5;At1g22880) [AAB72171.1]; endo-β-1,4-glucanase 23 (At4g39000) [CAB38820.1]; endo-β-1,4-glucanase 24 (Eg24;At4g39010) [AAL24307.1]; endo-β-1,4-glucanase 22 (At4g38990) [CAB38819.1]; endo-β-1,4-glucanase 10 (At2g44540) [AAC16100.1]; endo-β-1,4-glucanase 13 (At2g44550) [AAC16101.1]; endo-β-1,4-glucanase 7 (Kor2;At1g65610/F5I14.14) [AAB60922.1]; endo-β-1,4-glucanase 20 (At4g23560/F9D16.30) [CAA23022.1]; endo-β-1,4-glucanase 11 (Eg11;At2g32990) [AAB91971.1]; endo-β-1,4-glucanase 21 (Kor3;At4g24260) [CAB45061.1]; endo-β-1,4-glucanase 4 (Eg4;At1g23210) [AAC00616.1]; endo-β-1,4-glucanase 17 (Eg17;At4g02290) [AAC28173.1]; endo-β-1,4-glucanase 9 / cellulase 3 (Cel3;AtCEL3;At1g71380) [AAG51817.1]; endo-β-1,4-glucanase 16 (At3g43860) [AAL59921.1]; endo-β-1,2-glucanase 2 (At1g19940) [AAG12562.1]; endo-β-1,4-glucanase 25 (Kor1;Tsd1;KORRIGAN1;AtKOR;At5g49720) [AAC83240.1]; endo-β-1,4-glucanase 10 (Eg10;At1g75680) [AAF87112.1]; AT3G42155 (fragment) [AEE77726.1]
GH9+CBM49 (3): endo-β-1,4-glucanase 19 (Eg19;At4g11050) [AAM91619.1]; endo-β-1,4-glucanase 5 (Eg5;AtCel6;At1g48930) [AAF69707.1]; endo-β-1,4-glucanase 6 (Eg6;At1g64390) [AAG51703.1]
GH10 (4): At4g33820 [AAO22618.1]; At4g38300 (fragment) [CAB37486.1]; At4g33810 [CAA20594.1]; At2g14690 [BAD43713.1]
GH10+GH10+GH10+GH10+GH10+GH10 (1): AT9943_LOCUS17439 [CAD5329870.1]
GH13 (3): α-amylase (AtAmy1;At4g25000) (apoplast) [CAB36742.1]; At1g76130 (AtAMY2) [AAM61434.1]; branching-enzyme 1 (Be1;AtSBEIII;At3g20440) [BAC43378.1]
GH14 (9): β-amylase (BAM5;Ram1;Atβ-Amy;BMY1;At4g15210) [CAB78563.1]; β-amylase (BAM2;BMY9At4g00490) [NP_191958.2]; β-amylase (BAM3;ct-Bmy;BMY8;At4g17090) [CAB58423.1]; At2g45880 (BAM7;BMY4) [AAC28536.1]; At2g32290 (BAM6) [AAM97128.1]; β-amylase (BAM1;BMY7;TR-BAMY;At3g23920) [AAK56281.1]; At5g55700 (BAM4) [AAK76508.1]; At5g45300 (BAM8;BMY2) [BAB10251.1]; At5g18670 (BAM9;BMY3) [AAL47434.1]
GH16 (33): At4g18990 [AAM91637.1]; At4g25820 (xyloglucan endotransferase XTR9) [CAB39603.1]; At4g28850 [CAA22967.1]; At4g13080 [CAB45507.1]; At4g13090 [CAB45508.1]; At4g03210 (Xth9) [AAD14449.1]; At5g65730 [AAL09803.1]; At2g18800 [AAD08949.1]; At1g10550 [AAD39577.1]; xyloglucanase (XTH32;At2g36870) [AAD31572.1]; At4g37800 [CAB38928.1]; At2g14620 [AAC69380.1]; At1g65310 (Xth-17) [AAC27142.1]; At1g32170 (XTR4 ) [AAG23439.1]; xyloglucanase (XTH31;At3g44990) [AAL07012.1]; At2g06850 (xyloglucan endotransferase EXGT-A1) [AAC98464.1]; At2g01850 (xyloglucan endotransferase EXGT-A3) [AAD21783.1]; At5g13870 (xyloglucan endotransferase EXGT-A4) [AAD45126.1]; xyloglucan endotransferase (Xth22;Tch4;At5g57560) [AAA92363.1]; At1g14720 (xyloglucan endotransferase XTR2) [AAB18366.1]; At5g57550 (xyloglucan endotransferase XTR3) [AAD45127.1]; At4g25810 (xyloglucan endotransferase XTR6) [AAB18367.1]; At4g14130 (xyloglucan endotransferase XTR7; XTH15)) [AAB18368.1]; At3g48580 [NP_566910.1]; At1g11545 [NP_563892.1]; At4g30290 (Xth-19) [CAB81022.1]; At4g30280 (Xth-18) [CAB81021.1]; At3g25050 [BAB01890.1]; At3g23730 [BAB01849.1]; At5g57540 [BAB08789.1]; At5g57530 [BAB08788.1]; xyloglucan endotransglycosylase (Meri-5; At4g30270) [AAK59660.1]; At5g48070 (Xth-20) [BAB11071.1]
GH17 (23): endo-β-1,3-glucanase (BG;BG3;PR3;AtBG3;At3g57240) [NP_191283.2]; endo-β-1,3-glucanase / ABA-β-glucosidase (BG2;Bgl2;PR2;PR-2;AtBG2;At3g57260) [CAB68132.1]; At5g20330 (bg4) [CAA56134.1]; At5g20340 (bg5) [CAA56135.1]; At2g27500/F10A12.18 [AAL38749.1]; At4g34480/T4L20.60 [CAB80165.1]; At4g18340/T9A21.190 [AAM53322.1]; At2g26600/T9J22.27 [AAC14508.2]; β-1,3-endoglucanse (PR2;At4g16260) [AAN28806.1]; At1g77790/T32E8.12 [AAG51622.1]; At1g77780/T32E8.11 [AAG51620.1]; At3g46570/F12A12.90 [CAB62327.1]; At3g57270/F28O9.120 [CAB68133.1]; At1g32860/F9L11.6 [AAM53268.1]; At3g61810/F15G16.200 [CAB71111.1]; At3g55780/F1I16_190 [CAB81603.1]; At3g15800/MSJ11.20 [NP_188201.1]; At1g33220/T9L6.8 or T16O9.3 [AAG51282.1]; β-1,3-glucanase (At5g42100/MJC20.21;ppap) (plasmodesmal) [BAB08443.1]; At1g30080/T1P2.13 [AAM96962.1]; At5g42720/MJB21.9 [AAL66985.1]; At5g20390 [AAL38817.1]; At5g20560 [NP_197556.1]
GH17+CBM43 (26): At4g17180 [CAB10499.1]; At4g26830 (probable fragment) [CAB36529.1]; At1g11820 [NP_172647.1]; At1g64760 [BAD43273.1]; At2g16230 [AAD22313.1]; At2g19440 [AAD10143.1]; At2g05790 [AAD26909.1]; At2g01630 [AAD12708.2]; At4g14080 (A6 anther-specific protein) [AAM20432.1]; At3g07320 [AAF02143.1]; At3g04010 [AAF05860.1]; At3g55430 [AAN12934.1]; At4g31140 [CAB79832.1]; At4g29360 [AAL59955.1]; At5g64790 [BAA97291.1]; At3g23770 [BAB01853.1]; At3g13560 [AAK59446.1]; At5g58090 [BAB11001.1]; At5g18220 [BAB09480.1]; At5g55180 [BAB08587.1]; At1g66250 [CAK22289.1]; At5g56590 [BAB09876.1]; At5g58480 [BAB10263.1]; At3g24330 [BAB02933.1]; At5g20870 [NP_197587.1]; At5g24318 [NP_001031936.1]
GH17+CBM43+CBM43 (1): At2g39640 [AAB97119.1]
GH18 (10): chitinase A (ChiB1;At5g24090) (acidic) [AAA32768.1]; At4g19740 [NP_193709.2]; At4g19750 [CAA19692.1]; At4g19760 [NP_193711.2]; At4g19770 (fragment) [NP_193712.2]; chitinase (ChiC;AtChiC;At4g19810) [CAA19698.1]; At4g19820 [CAA19699.1]; At4g19720 [AEE84221.1]; At4g19730 [CAA19690.1]; At4g19800 [CAB78982.1]
GH19 (5): At4g01700 [AAC72865.1]; At3g47540 [AEE78294.1]; At1g05850 (Ctl1;Hot2;Elp1;Pom1;CHITINASE-LIKE1;POM-POM1) [AAF29391.1]; At3g16920 (Ctl2;AtCTL2;CTL1-like) [BAA94976.1]; At1g02360 [AAG00887.1]
GH20 (3): β-N-acetylhexosaminidase 2 (Hexo2; AtHex1; At1g05590) (plasma membrane) [AAD30612.1]; β-N-acetylhexosaminidase 3 (Hexo3; AtHex3; At1g65590) (plasma membrane) [AAM91092.1]; β-N-acetylhexosaminidase 1 (Hexo1; AtHex2; At3g55260) (vacuolar) [BAE99290.1]
GH27 (5): α-galactosidase 3 (AGAL3; At3g56310) [AAL67017.1]; β-L-arabinopyranosidase (APSE; At3g26380) [NP_189269.2]; α-galactosidase 1 (AGAL1; At5g08380) [CAC08338.1]; α-galactosidase 2 (AGAL2; At5g08370) [AAL90902.1]; AT9943_LOCUS12103 [CAD5324196.1]
GH28 (83): At1g02790 (exopolygalacturonase-1;PGA3) [AAF02888.1]; endo-polygalacturonase (PGX1; At3g26610) [BAB01843.1]; At4g23500 [AAN13048.1]; At4g13760 [NP_193112.2]; At2g43870 [AAB64019.1]; At2g43860 [AAB64020.1]; At1g17150 [CAX05831.1]; At2g33160 (NIMNA) [AAC04907.1]; At1g05650 [AAD30617.1]; At1g05660 [AAD30618.1]; At1g65570 [AAB60920.1]; At1g23460 [AAC98004.1]; At2g43880 [AAC23426.1]; At2g43890 [AAC23398.1]; At1g60590 [AAB71972.1]; At4g32370 [NP_194963.2]; At4g32380 [ANM67079.1]; At4g35670 [NP_195292.1]; At4g23820 [CAA23048.1]; At2g40310 [AAD25946.1]; endo-polygalacturonase (ADPG2; At2g41850) [AAL84942.1]; At5g44840 [AAC79137.1]; At5g44830 [AAC79138.1]; At2g23900 [AAC63679.1]; At4g01890 [AAD22651.1]; At4g18180 [CAB78820.1]; At2g26620 [AAC14511.1]; polygalacturonase (ADPG1;At3g57510) [AAC98923.1]; At3g14040 (polygalacturonase) [CAA11160.1]; At1g80170 [AAD55489.1]; At1g80140 [AAD55472.1]; At1g70500 [AAG52465.1]; At3g48950 [CAB62015.1]; At1g10640 [NP_563875.6]; At3g07970 (QRT2) [AAF21207.1]; At3g07850 (exopolygalacturonase-2) [AAF21195.1]; At3g07840 [AAF21194.1]; At3g07830 [AAF21193.1]; At3g07820 [AAF21192.1]; At1g23470 (fragment) [AAF79585.1]; At3g62110 [AAG40344.1]; At3g61490 [CAB71079.1]; At3g59850 [AAU90056.1]; At4g33440 [AAO22613.1]; At3g42950 [CAB86682.1]; endo-polygalacturonase (PGLR; At5g14650) [CAB87632.1]; At3g16850 [AAK59579.1]; endo-polygalacturonase (PGX2; At1g78400) [AAF71796.1]; endo-polygalacturonase (PGX3: At1g48100) [AAF79535.1]; At1g19170 [AAN15350.1]; At3g15720 [BAB02303.1]; At1g02460 [AAG10640.1]; At5g48140 [AAP81805.1]; At1g56710 [AAG09093.1]; At2g15450 [AAD22279.1]; At2g15460 [AAD17390.2]; At2g15470 [AAD17391.1]; At5g17200 [BAB10507.1]; At5g39910 [BAB10216.1]; At1g43100 [AAG50824.1]; At1g43080 [AAG50821.1]; At1g43090 [AAG50820.1]; At3g06770 [AAM13029.1]; At3g57790 [NP_567055.1]; At5g27530 [NP_198105.2]; At5g41870 [AAT85725.1]; At5g49215 [AAM14020.1]; AT4G32375 (possible fragment) [AEE86048.1]; AT9943_LOCUS12608 [CAD5324726.1]; AT9943_LOCUS14275 [CAD5326514.1]; AT9943_LOCUS17405 [CAD5329835.1]; AT9943_LOCUS11151 [CAD5323191.1]; AT9943_LOCUS13112 [CAD5325260.1]; AT9943_LOCUS16481 [CAD5328854.1]; AT9943_LOCUS16450 [CAD5328823.1]; AT9943_LOCUS14217 [CAD5326452.1]; AT9943_LOCUS10981 [CAD5323008.1]; AT9943_LOCUS14074 [CAD5326297.1]; AT9943_LOCUS10429 [CAD5322419.1]; AT9943_LOCUS11253 [CAD5323298.1]; AT9943_LOCUS15958 [CAD5328301.1]; AT9943_LOCUS10320 [CAD5322302.1]; AT9943_LOCUS13908 [CAD5326118.1]
GH28+GH28 (1): AT9943_LOCUS10418 [CAD5322408.1]
GH28+GHnc+GH28 (1): AT9943_LOCUS17308 (fragment) [CAD5329732.1]
GH29 (1): α-1,3-L-fucosidase 1 (AtFUC1; E06; At2g28100) [NP_180377.2]
GH31 (8): α-glucosidase 1 (Aglu1;Aglu-1;At5g11720) [AAB82656.1]; α-glucosidase / α-xylosidase (AtXyl1; AXY3; AtGlu2; Aglu2; Aglu-2; At1g68560) [AAD37363.1]; At3g45940 (AtXyl2) [CAB82818.1]; At3g23640 [AAL24303.1]; α-glucosidase II (Rsw3;Aglu3;Aglu-3;At5g63840) [BAB11032.1]; AT9943_LOCUS11867 [CAD5323945.1]; AT9943_LOCUS11867 [CAD5323944.1]; AT9943_LOCUS12836 [CAD5324970.1]
GH32 (8): At3g52600 (invertase;AtcwInv2) [AAA63802.1]; invertase (AtBFruct4;Fruct4;AtbFruct4;At1g12240) [AAG12569.1]; At1g62660 (invertase;AtBFruct3;Fruct3;AtcwINV2) [AAN18078.1]; cell-wall invertase 1 (AtBFruct1;Fruct1;AtcwINV1;At3g13790) [AAK76450.1]; At5g11920 (6&1-FEH;AtcwINV6) [AAL31183.1]; At3g13784 (AtcwINV5) [BAB01929.1]; At1g55120 (6-FEH;AtcwINV3) [AAG12941.1]; invertase 4 (Atfruct6;AtcwINV4;At2g36190) [AAD21446.2]
GH33 (1): At5g57700 [ABL66729.1]
GH35 (23): β-galactosidase (Bgal12; Gal-12; At4g26140) [CAB39679.1]; At2g32810 (Bgal9) [AAC04500.2]; At4g35010 (Bgal11) [CAB64747.1]; At1g72990 (Bgal17) [AAL25611.1]; At1g77410 (Bgal16) [BAC43014.1]; At4g38590 (Bgal14) [CAB37515.1]; At2g16730 (Bgal13) [CAB64749.1]; xyloglucan β-galactosidase (Bgal10; AtBGAL10; At5g63810) [CAB64746.1]; At2g28470 (Bgal8) [CAB64744.1]; At5g20710 (Bgal7) [NP_197571.1]; β-galactosidase (Bgal6; Mum2; At5g63800) [CAB64742.1]; β-galactosidase (Bgal5; Gal-5; At1g45130) [CAB64741.1]; β-galactosidase (Bgal4; Gal-4; AtBGAL4; At5g56870) [BAA97206.1]; β-galactosidase (Bgal3; Gal-3; At4g36360) [CAB64739.1]; β-galactosidase (Bgal2; Glα-2; At3g52840) [CAB64738.1]; β-galactosidase (Bgal1; Gal-1; At3g13750) [BAB01923.1]; At1g31740 (Bgal15) [AAG60136.1]; At2g04060 (fragment) [AAM15443.1]; AT9943_LOCUS17666 [CAD5330111.1]; AT9943_LOCUS10951 [CAD5322975.1]; AT9943_LOCUS17544 [CAD5329984.1]; AT9943_LOCUS16703 [CAD5329090.1]; AT9943_LOCUS16703 [CAD5329091.1]
GH36 (6): At5g40390 [BAB11595.1]; stachyose synthase / α-galactosidase (AtRS4; AtStaS; At4g01970) [AAD22659.1]; alkaline raffinose exo-α-1,6-galactosidase (Sip2;AtSip2;At3g57520) [CAB66109.1]; At1g55740 [AAF79504.1]; A_IG002N01.5 (fragment) [AAB61043.1]; raffinose exo-α-1,6-galactosidase (AtAkαGal3; At5g20250; DIN10) [NP_851044.2]
GH37 (1): trehalase (AtTre1;At4g24040/T19F6.30) (plasma membrane-bound) [CAB51647.1]
GH38 (5): α-mannosidase (LMann;AtLMann;At3g26720) [AAK62592.1]; At5g13980 [AAN15620.1]; At5g66150/K2A18.23 [BAB10420.1]; α-mannosidase II (AtGMII;At5g14950) [CAC01814.1]; AT9943_LOCUS12136 [CAD5324229.1]
GH43 (2): At5g67540 (AtGH43B) [BAB08462.1]; At3g49880 (AtGH43A) [CAB66926.1]
GH47 (5): α-1,2-mannosidase (Mns5;At1g27520) [AAD45990.1]; α-1,2-mannosidase I (Mns3;At1g30000) (ER) [AAK96673.1]; α-1,2-mannosidase I (Mns1;ManIb;AtMANIb;At1g51590) (Golgi) [AAG52623.1]; α-1,2-mannosidase I (Mns2;ManIa;AtMANIa;At3g21160) (Golgi) [AAN41293.1]; α-1,2-mannosidase (Mns4;At5g43710) [AAK43943.1]
GH51 (2): At5g26120 (α-L-arabinofuranosidase;Asd2) [AAL36281.1]; α-L-arabinofuranosidase / β-xylosidase (Asd1; ARAf; AraF1; At3g10740) [AAF19575.1]
GH63 (2): At1g24320/F3I6.26 [NP_173842.1]; α-1,2-glucosidase / α-glucosidase I (Gcs1;KNF;KNOPF;At1g67490 ) [NP_176916.2]
GH77 (1): 4-α-glucanotransferase (Dpe1;AtDPE1;At5g64860/MXK3.9) (plastidial) [BAA97298.1]
GH79 (3): β-glucuronidase (GUS2;AtGus2;At5g07830) [BAB09947.1]; At5g61250 (GUS1) [NP_200933.1]; At5g34940 (GUS3) [BAB10787.1]
GH81 (2): At1g18310 [NP_173267.1]; At5g15870 [CAC01786.1]
GH85 (3): endo-β-N-acetylglucosaminidase (ENGase;AtENGase85B);At3g11040) [AAF01517.1]; endo-β-N-acetylglucosaminidase (ENGase;At5g05460) [NP_196165.3]; AT3G61010 (fragment) [ANM63438.1]
GH89 (1): α-N-acetylglucosaminidase (NAGLU;At5g13690) [AAL87291.1]
GH95 (2): α-1,2-L-fucosidase (Axy8; AXY8; At4g34260) [CAB36703.1]; AT9943_LOCUS17478 [CAD5329913.1]
GH100 (9): alkaline/neutral invertase (A/N-InvC;At3g06500) (mitochondrial) [AAP40464.1]; alkaline/neutral invertase (A/N-InvA;At1g56560) (mitochondrial) [AAM53335.1]; At3g05820 [AAO64115.1]; invertase (At5g22510) (plastidic) [BAB09123.1]; At4g09510 [BAD44643.1]; At4g34860 [CAB80203.1]; alkaline/neutral invertase (CInv1;CwINV1;CYT-INV1;A/N-InvG;At1g35580) (cytosolic) [AAN13200.1]; At1g22650 [AAM65926.1]; At1g72000 [AAG52223.1]
GH116 (4): At3g24180 [BAE99039.1]; At5g49900 [AAQ65174.1]; β-glucosylceramidase (GCD3; AtGCD3; At4g10060; T5L19.190) [NP_192744.3]; At1g33700 [NP_174631.2]
GH123 (1): exo-β-1,3-N-acetylgalactosaminidase (NgaAt) [AEE32084.1]
GH146 (2): AT5G12960 [AED91835.1]; AT5G12950 [AED91834.1]
GH152 (23): AT2G17860 [AEC06696.2]; AT4G38670 [AEE86963.1]; AT1G75800 [AEE35760.1]; AT1G75050 [AEE35666.1]; AT5G02140 [CAB82987.1]; AT4G36010 [AEE86602.1]; AT1G20030 [BAH19808.1]; AT1G75040 (Pr5) [AEE35665.1]; AT1G77700 [AEE36011.1]; AT1G75030 (Tlp-3) [AEE35664.1]; AT1G73620 [AEE35486.1]; AT4G24180 (Tlp1) [ANM66722.1]; AT1G19320 [AEE29829.1]; AT5G24620 [ANM70834.1]; AT1G18250 (Atlp-1) [AEE29691.1]; AT4G38660 [AEE86959.1]; AT2G28790 [ANM62309.1]; AT5G40020 [AED94502.1]; AT5G38280 (Pr5K) [ANM68515.1]; AT4G11650 (Osm34) [AEE83033.1]; AT1G70250 [AEE35037.1]; AT4G36000 [AEE86600.1]; AT4G36000 [ANM67923.1]
GH188 (3): AT4G17370 (fragment) [ANM67591.1]; AT4G17370 [AEE83881.1]; AT9943_LOCUS15878 [CAD5328218.1]
GHnc (3): AT4G01040 [AEE81972.1]; AT9943_LOCUS14513 [CAD5326770.1]; AT9943_LOCUS14513 [CAD5326769.1]
GHnc+CBM43 (1): At5g67460 (fragment) [BAB08454.1]
GT1 (120): UDP-Glc: sinapoyl-alcohol-, 2,5-DHBA-, 3,4-DHBA-β-glucosyltransferase / UDP-Glc:phenol β-glucosyltransferase (At4g01070; UGT72B1) [CAB80916.1]; UDP-glucose:caffeoyl-3-O-β-glucosyltransferase / UDP-Glc:phenol β-glucosyltransferase (At4g36770; UGT72C1) ) [CAB16822.1]; At4g15260/dl3675w [CAB10305.1]; UDP-Glc:phenol β-glucosyltransferase (At4g15280; UGT71B5) [CAB10307.1]; UDP-Glc: 4-hydroxybenzoate 4-O-β-glucosyltransferase / UDP-Glc:phenol β-glucosyltransferase (At4g15480; UGT84A1) [AAN72025.1]; UDP-Glc: indole-3-carboxylic acid-, synapate-, 4-coumarate glucosyltransferase (At4g15490; UGT84A3) [AAL15277.1]; UDP-Glc:sinapate 1-O-β-glucosyltransferase / UDP-Glc:phenol β-glucosyltransferase (At4g15500; UGT84A4) [AAS99717.1]; indole-3-acetate β-glucosyltransferase / UDP-Glc:phenol β-glucosyltransferase (At4g15550; UGT75D1) [AAB58497.1]; At1g51210/F11M15.8 [AAD30635.1]; UDP-Glc zeatin O-β-glucosyltransferase / UDP-Glc:phenol β-glucosyltransferase (At2g36750; UGT73C1) [AAD20151.1]; At2g36760/F13K3.16 (UGT73C2) [AAD20152.1]; UDP-Glc:phenol β-glucosyltransferase (At2g36770; UGT73C4) [AAD20153.1]; UDP-Glc:phenol β-glucosyltransferase (At2g36780; UGT73C3) [AAD20154.1]; zeatin O-β-glucosyltransferase / UDP-Glc:phenol β-glucosyltransferase (At2g36790; UGT73C6) [AAD20155.1]; zeatin O-β-glucosyltransferase 3; UDP-Glc:phenol β-glucosyltransferase (At2g36800; UGT73C5) [AAD20156.1]; At1g64910/F13O11.21 [AAD38265.1]; At1g64920/F13O11.22 [AAD38266.1]; At1g10400/F14N23. (UGT90A2) [AAD32892.1]; UDP-Glc: salicylic acid/ indole-3-carboxylic acid / coniferyl alcohol / 2-HBA / BA-β-glucosyltransferase (At2g43840; UGT74F1) [AAB64022.1]; UDP-Glc: salicylic acid / anthranilate / BA-β-glucosyltransferase (At2g43820; UGT74F2) (salicylic acid glucose ester-forming) [AAB64024.1]; At2g28080/F24D13.13 (UGT86A2) [AAC98458.1]; UDP-Glc: phenol β-glucosyltransferase (At2g18570; UGT72D1) [AAD12210.1]; At2g18560/F24H14.9 [AAD12211.1]; At4g34130 (2,5-DHBA- and 2,4-DHBA-β-glucosyltransferase) [CAA17559.1]; AT1G05675 (UGT74E1) [AEE27875.1]; At1g05680/F3F20.13 (UGT74E2) [AAD30627.1]; UDP-Glc:thiohydroximate S-glucosyltransferase / UDP-Glc:phenol β-glucosyltransferase (At1g24100; UGT74B1) [AAC00570.1]; UDP-Glc:phenol β-glucosyltransferase; UDP-Glc: sinapyl alcohol β-glucosyltransferase (At5g26310; UGT72E3) [AAC26233.1]; At3g07020/F17A9.17 (UDP-Glc: sterol glucosyltransferase;Sgt;Ugt80A2) [CAB06082.1]; At1g43620/T10P12.7 [AAD39269.1]; UDP-Glc:indole-3-acetate β-glucosyltransferase / UDP-Glc:phenol β-glucosyltransferase (At2g23260; UGT84B1) [AAB87119.1]; UDP-Glc:phenol β-glucosyltransferase (At2g23250; UGT84B2) [AAB87106.1]; At2g23210/T20D16.16 (fragment) [AAB87110.1]; At2g30150/T27E13.11 [AAC16957.1]; At2g30140 (UGT87A2) [AAC16958.1]; UDP-Glc:phenol β-glucosyltransferase (At3g46720; UGT76E5) [CAB51193.1]; At3g46700/T6H20.270 [AAZ23917.1]; UDP-Glc:phenol β-glucosyltransferase (At3g46690; UGT76E4) [CAB51196.1]; At2g22590/T9I22.3 [AAD15567.1]; At2g26480/T9J22.15 (UGT76D1) [AAC14497.1]; At3g11340 (F11B9.23 or F24K9.1) [AAG21670.1]; At3g46680 (F12A12.200 or T6H20.290) [CAB62338.1]; UDP-Glc:phenol β-glucosyltransferase (At3g46670; UGT76E11) [CAB62337.1]; UDP-Glc:phenol β-glucosyltransferase (At3g46660; UGT76E12) [AAK82559.1]; At3g46650/F12A12.170 [NP_190249.4]; At3g02100/F1C9.11 [AAF14850.1]; UDP-L-rhamnose: flavonol-3-O-rhamnosyltransferase / UDP-Glc:phenol β-glucosyltransferase (At1g30530; AtUGT78D1) [AAF19756.1]; UDP-Glc:phenol β-glucosyltransferase (At3g53160UGT73C7) [CAB64219.1]; At3g53150/T4D2.80 [CAB64218.1]; 3,4-DHBA-, 4-HBA-, 2,4-DHBA- and 2,5-DHBA-β-glucosyltransferase / UDP-Glc:phenol β-glucosyltransferase (At1g73880; UGT89B1) [AHL38877.1]; At4g27570/T29A15.60 (UGT79B3) [AAO63434.1]; At4g27560 (UGT79B2) [CAB81406.1]; At4g15270 (fragment) [CAB78569.1]; anthocyanin 5-O-glucosyltransferase (UGT75C1;At4g14090) [AAL69494.1]; At4g09500 [CAB78073.1]; At3g55710/F1I16_120 [CAB81596.1]; At3g55700 (UGT76F2) [CAB81595.1]; At5g03490 (3,4-DHBA- and 2,5-DHBA-β-glucosyltransferase UGT89A2) [CAB83309.1]; UDP-Glc: coniferyl aldehyde / sinapyl aldehyde β-glucosyltransferase; UDP-Glc:phenol β-glucosyltransferase (At3g50740; UGT72E1) [AAK83619.1]; At5g12890/T24H18_60 [CAB88253.1]; UDP-Glc:phenol β-glucosyltransferase (At1g78270; UGT85A4) [AAF71803.1]; UDP-L-Rha: flavonol α-7-O-L-rhamnosyltransferase (At1g06000; UGT89C1) [AAF80123.1]; At5g54060/MJP23.2 (UGT79B1) [BAA97127.1]; 4-HBA-β-glucosyltransferase (AtUGT75B2;At1g05530) [AAF79732.1]; UDP-Glc:phenol β-glucosyltransferase (At1g05560; UGT75B1) [AAF79730.1]; At5g65550 [BAA98174.1]; At5g49690/K2I5_5 [BAA98157.1]; 3,4-DHBA- and 2,5-DHBA-β-glucosyltransferase (UGT71C4; At1g07250) [AAG18592.1]; UDP-Glc: indole-3-carboxylic acid-, sinapoyl-alcohol-glucosyltransferase (UGT71C3;At1g07260/F10K1.3) [AAF82195.1]; At5g38040/F16F17.6 [BAA97538.1]; At5g38010/F16F17.1 [BAA97533.1]; UDP-Glc:phenol β-glucosyltransferase (At5g59590; UGT76E2) [BAA97493.1]; UDP-Glc:phenol β-glucosyltransferase (At5g59580; UGT76E1) [BAA97492.1]; UDP-Glc: coniferyl alcohol β-glucosyltransferase (UGT72E2;At5g66690/MSN2.8) [BAA97275.1]; T16E15.4 (UGT5) [AAF87258.1]; At1g22340/T16E15.5 (UGT85A7) [AAF87257.1]; UDP-Glc glucosyltransferase (UGT85A2;At1g22360/T16E15.3) [AAF87256.1]; UDP-Glc:phenol β-glucosyltransferase (At1g22370; UGT85A5) [AAF87255.1]; At3g22250/MMP21.3 [BAB01943.1]; UDP-Glc:phenol β-glucosyltransferase (At3g16520; UGT88A1) [BAB01151.1]; UDP-Glc: phenol β-glucosyltransferase (At3g21800; UGT71B8) [BAB02842.1]; At3g21790/MSD21.10 [NP_188816.1]; UDP-Glc:phenol β-glucosyltransferase (At3g21780; UGT71B6) (abscisic acid β-glucosyltransferase) [BAB02840.1]; At3g21760/MSD21_7 [AAK50110.1]; 2,5-DHBA-, 3,4-DHBA, 2,4-DHBA- and 4-HBA-β-glucosyltransferase (At3g21750; UGT71B1) [BAB02837.1]; UDP-Glc: indole-3-carboxylic acid-, sinapoyl-alcohol-, sinapate glucosyltransferase / UDP-Glc:phenol β-glucosyltransferase (At3g21560; UGT84A2) [AAN13000.1]; At1g01390/F6F3.19 (UGT72B2) [AAL32746.1]; UDP-Glc:phenol β-glucosyltransferase (At1g01420; UGT72B3) [AAF97321.1]; At5g37950/K18L3.15 (probable fragment) [BAB09041.1]; UDP-Glc:phenol β-glucosyltransferase (At1g07240; UGT71C5) [AAG18591.1]; UDP-Glc: scopoletin / 3,4-DHBA- / 3-HBA-3-O-β-glucosyltransferase (UGT71C1;At2g29750) [AAC35226.1]; UDP-Glc:phenol β-glucosyltransferase (At2g29740; UGT71C2) [AAC35238.1]; UDP-Glc: phenol β-glucosyltransferase (At2g29730; UGT71D1) [AAC35239.1]; At2g29710 [AAC35240.1]; UDP-Glc:phenol β-glucosyltransferase (At2g15480; UGT73B5) [AAD17392.1]; 3,4-DHBA- and 2,5-DHBA-β-glucosyltransferase / UDP-Glc:phenol β-glucosyltransferase (At2g15490; UGT73B4) [AAP37678.1]; At2g16890 (UGT90A1) [AAC64220.1]; trans-zeatin (cytokinin) O-glucosyltransferase (UGT85A1;At1g22400/F12K8.26) [AAF18537.1]; At2g31790 (UGT74C1) [AAD32293.1]; UDP-Glc: quercetin 3-O-glucosyltransferase / 3,4-DHBA-/4-HBA-4-O-β-glucosyltransferase (At5g17050; UGT78D2) [CAC01718.1]; At2g36970 [AAD31582.1]; At5g14860/T9L3_160 [CAC01885.1]; jasmonic acid glucosyltransferase (AtUGT74D1;At2g31750) [AAD32297.1]; UDP-β-L-Ara: α-L-arabinosyltransferase (AtUGT78D3;At5g17030) [CAC01716.1]; At5g05870/K18J17.2 (cytokinin glucosyltransferase; UGT76C1) [BAB10792.1]; At5g05860/MJJ3.28 (cytokinin glucosyltransferase; UGT76C2) [BAB10791.1]; At5g17040/F2K13_190 [NP_197206.2]; UDP-Glc: phenol β-glucosyltransferase (At5g05880; UGT76C4) [BAB10793.1]; At5g05900/K18J17.5 [BAB10795.1]; At5g05890/K18J17.4 [BAB10794.1]; At5g54010/K19P17.18 [BAB10731.1]; At5g53990/K19P17.16 [BAB10729.1]; At2g22930 (UGT79B8) [AAC32440.1]; At1g50580 (UGT79B5) [AAF87877.1]; At3g29630/MTO24.16 [CAK32154.1]; UDP-Glc: coniferyl alcohol β-glucosyltransferase / UDP-Glc:phenol β-glucosyltransferase (At4g34131; UGT73B3) [AAL32831.1]; At1g22380 (UGT85A3) [NP_173655.1]; UDP-Glc: indole-3-carboxylic acid-, coniferyl alcohol-, flavonoid 7-O-glucosyltransferase (At4g34135; UGT73B2) [AAK59668.1]; UDP-Glc: flavonoid O7-β-glucosyltransferase / UDP-Glc:phenol β-glucosyltransferase (At4g34138; AtUGT73B1) [AAL57652.1]; At5g24750 [AHW57690.1]
GT1+GT1 (1): At4g18230 + At4g16710 [AAP04165.1]
GT2 (42): At5g05170 (cellulose synthase A3;CesA3;Cev1;Rsw5) [AAC39336.1]; cellulose synthase A7 (Irx3;At5g17420) [AAD32031.1]; At4g39350 (cellulose synthase A2;CesA2) [AAC39335.1]; β-1,4-mannan synthase / glucomannan synthase (CslA1;At4g16590/dl4320w) [AAO42230.1]; At4g07960/F1K3.3 [AAD15482.1]; At4g38190/F20D10.310 [CAB37559.1]; At2g33100/F25I18.16 [AAC04910.1]; cellulose synthase A8 (Irx1;At4g18780) [AAM20487.1]; At2g21770/F7D8.9 (cellulose synthase A9; CesA9) [AAD20396.1]; At4g32410 (cellulose-synthase A1;CesA1;Rsw1) [AAC39334.1]; At4g24000/T19F6.18 [AAM20086.1]; β-1,4-mannan synthase / glucomannan synthase (CslA7;At2g35650/T20F21.16) [AAL24081.1]; At2g32610/T26B15.17 [NP_180820.2]; At4g23990 [NP_194130.2]; At4g24010/T32A16.180 [AHL38678.1]; At4g13410/T9E8.150 [NP_193077.2]; At3g07330/F21O3.4 [AAF02144.1]; GDP-Man: [glucomannan] β-mannosyltransferase (CslD5;At1g02730) [AAF02892.1]; At1g23480/F28C11.11 [AAN15522.1]; (gluco)mannan synthase (KOJAK;CslD3;At3g03050) [AAF26119.1]; At4g31590 [CAB79877.1]; At4g15320 [CAB78574.1]; At4g15290 [NP_193264.3]; β-1,4-mannan synthase / glucomannan synthase (CslA9;At5g03760/F17C15_180) [CAB82941.1]; At3g56000/F27K19_180 [NP_191159.2]; At2g32620/T26B15.18 [AAC25944.1]; At2g32540/T26B15.10 [AAC25936.1]; At2g32530/T26B15.9 [AAL90907.1]; At1g55850/F14J16.9 [AAF79313.1]; At1g20575/F2D10.6 [AAF80640.1]; At1g24070/T23E23.23 [NP_173818.1]; xyloglucan β-1,4-glucan synthase (At3g28180;MIG10.8) [BAB01433.1]; AT5G09870 [BAB09408.1]; cellulose synthase A4 (Irx5;At5g44030) [AAO15532.1]; At2g25540 [AAD20713.1]; At5g64740/MVP7_7 (cellulose synthase CesA6;PROCUSTE1;Prc1;Prc-1;Ixr2) [BAB10307.1]; (gluco)mannan synthase (CslD2;At5g16910) [CAC01704.1]; At1g32180/F3C3.4 [AAG23436.1]; β-1,4-mannan synthase / glucomannan synthase (CslA2; At5g22740/MDJ22.16) [BAB11680.1]; At5g16190 [NP_197123.2]; At2g24630 [AAD23884.1]; At2g39630 [AAL07006.1]